# Non-homologous end-joining - Symbiobacterium thermophilum
KEGG pathway sth03450
Organism: Symbiobacterium thermophilum (Prokaryotes > Bacteria > Clostridia > Symbiobacterium)
Genes are placed on KEGG's reference pathway by orthology. The organism may not use every step.
Class: Genetic Information Processing > Replication and repair

[Genes]
* STH1798: conserved hypothetical protein [K10979]
* STH1795: conserved hypothetical protein [K01971; EC 6.5.1.1]
* STH1797: ATP-dependent DNA ligase [K01971; EC 6.5.1.1]
